Organism: Humulus lupulus var. lupulus

Inferred computationally, by protein orthology, from the curated rice pathway; names of forms and residue numbers follow that pathway's proteins.

Steps in order:

Step 1: Lipid-A-disaccharide synthase
Reaction: 2,3-bis(3-hydroxymyristoyl)-beta-D-glucosaminyl 1-phosphate + UDP-2,3-bis(3-hydroxymyristoyl)glucosamine => lipid A disaccharide + UDP
Takes place in: cytosol
Catalyst: HUMLU_pri_000414F.g13.t1, lipid-A-disaccharide synthase activity (EC 2.4.1.182)
Where:
  2,3-bis(3-hydroxymyristoyl)-beta-D-glucosaminyl 1-phosphate = lipid X
  UDP-2,3-bis(3-hydroxymyristoyl)glucosamine = UDP-2,3-bis(3-hydroxytetradecanoyl)-D-glucosamine
  lipid A disaccharide = 2,3,2',3'-tetrakis(3-hydroxytetradecanoyl)-alpha-D-glucosaminyl-1,6-beta-D-glucosamine 1-phosphate
Followed by: step 2

Step 2: Tetraacyldisaccharide 4'-kinase
Reaction: lipid A disaccharide + ATP => lipid IVA + ADP
Takes place in: cytosol
Catalyst: HUMLU_pri_003835F.g1.t1, lipid-A 4'-kinase activity (EC 2.7.1.130)

Genes (2): HUMLU_pri_000414F.g13.t1, HUMLU_pri_003835F.g1.t1

These steps make up the pathway: Lipid-A-precursor biosynthesis
Plant Reactome R-HLP-1119323

Parent pathway: Fatty acid and lipid metabolism